A KEGG organism pathway
Organism: Microvirga lotononidis (Prokaryotes > Bacteria > Alphaproteobacteria > Microvirga)
The steps and any description are KEGG's general ones. This genome's genes are matched to them by orthology.

[Reactions]
L-Tyrosine <=> 3-(4-Hydroxyphenyl)pyruvate. L-Tyrosine + 2-Oxoglutarate <=> 3-(4-Hydroxyphenyl)pyruvate + L-Glutamate (R00734, EC 2.6.1.1, 2.6.1.57, 2.6.1.9). Catalysed by aspartate aminotransferase: U0023_24135, U0023_14030; histidinol-phosphate aminotransferase: U0023_28245, U0023_10195; aromatic-amino-acid transaminase: U0023_05400.
Prephenate => 3-(4-Hydroxyphenyl)pyruvate. Prephenate + NAD+ <=> 3-(4-Hydroxyphenyl)pyruvate + CO2 + NADH + H+ (R01728, EC 1.3.1.12). Catalysed by cyclohexadieny/prephenate dehydrogenase: U0023_10200.

The pathway described above: Novobiocin biosynthesis - Microvirga lotononidis
KEGG pathway mld00401
Class: Metabolism > Biosynthesis of other secondary metabolites
